Organism: Tilletia indica. Proteins placed by automatic annotation (unreviewed entries).

Other members. Genes: A4X13_0g6275 (A0A177TE64)

Pathway: molybdopterin biosynthesis (cofactor biosynthesis) in Tilletia indica.
